gluconeogenesis III in Fucus serratus
Subsystem of 16bestgem Fucus serratus MALE, a genome-scale metabolic model of Fucus serratus. It holds 12 reactions and 79 genes.

1. 2-Phospho-D-glycerate hydro-lyase
   2-phospho-D-glycerate <=> phosphoenolpyruvate + H2O  (cytosol)
   Genes: (F_serratus_M_contig61_16826_1) or (F_serratus_M_contig470_14143_1) or (F_serratus_M_contig927_20651_1) or (F_serratus_M_contig201_6053_1)

2. phosphoenolpyruvate carboxykinase
   oxaloacetate + GTP <=> CO2 + phosphoenolpyruvate + GDP  (cytosol)
   Genes: (F_serratus_M_contig124_1838_1) or (F_serratus_M_contig13_2210_1) or (F_serratus_M_contig6776_17793_1 and F_serratus_M_contig580_16274_1 and F_serratus_M_contig1561_3765_1)

3. 1,6-Diphosphofructose aldolase
   β-D-fructofuranose 1,6-bisphosphate <=> D-glyceraldehyde 3-phosphate + glycerone phosphate  (cytosol)
   Genes: (F_serratus_M_contig446_13576_1) or (F_serratus_M_contig558_15855_1) or (F_serratus_M_contig430_13212_1) or (F_serratus_M_contig853_19918_1) or (F_serratus_M_contig221_6890_1) or (F_serratus_M_contig1510_3532_1 and F_serratus_M_contig685_17904_1) or (F_serratus_M_contig344_11020_1 and F_serratus_M_contig4690_14108_1) or (F_serratus_M_contig961_20949_1) or (F_serratus_M_contig1625_4138_1) or (F_serratus_M_contig3_9730_1) or (F_serratus_M_contig221_6890_1 and F_serratus_M_contig344_11020_1 and F_serratus_M_contig4690_14108_1) or (F_serratus_M_contig137_2726_1)

4. D-Glyceraldehyde-3-phosphate ketol-isomerase
   D-glyceraldehyde 3-phosphate <=> glycerone phosphate  (cytosol)
   Genes: (F_serratus_M_contig1217_1691_1 and F_serratus_M_contig5193_15217_1) or (F_serratus_M_contig3443_11042_1) or (F_serratus_M_contig79_19153_1) or (F_serratus_M_contig1389_2794_1)

5. D-Glyceraldehyde-3-phosphate:NAD+ oxidoreductase(phosphorylating)
   D-glyceraldehyde 3-phosphate + phosphate + NAD+ <=> H+ + 3-phospho-D-glyceroyl phosphate + NADH  (cytosol)
   Genes: (F_serratus_M_contig16_3979_1) or (F_serratus_M_contig38_11949_1 and F_serratus_M_contig38_11950_1) or (F_serratus_M_contig3443_11042_1) or (F_serratus_M_contig107_688_1) or (F_serratus_M_contig207_6356_1) or (F_serratus_M_contig472_14192_1) or (F_serratus_M_contig1217_1691_1 and F_serratus_M_contig5193_15217_1) or (F_serratus_M_contig3443_11042_1 and F_serratus_M_contig472_14192_1)

6. ATP:3-phospho-D-glycerate 1-phosphotransferase
   3-phospho-D-glycerate + ATP <=> 3-phospho-D-glyceroyl phosphate + ADP  (cytosol)
   Genes: (F_serratus_M_contig796_19243_1) or (F_serratus_M_contig1408_2940_1) or (F_serratus_M_contig519_15200_1) or (F_serratus_M_contig99_21190_1) or (F_serratus_M_contig410_12691_1) or (F_serratus_M_contig251_8016_1) or (F_serratus_M_contig1389_2794_1) or (F_serratus_M_contig37_11748_1) or (F_serratus_M_contig796_19243_1 and F_serratus_M_contig1408_2940_1) or (F_serratus_M_contig1389_2794_1 and F_serratus_M_contig978_21074_1)

7. D-fructose 1,6-diphosphatase
   β-D-fructofuranose 1,6-bisphosphate + H2O => β-D-fructofuranose 6-phosphate + phosphate  (cytosol)
   Genes: (F_serratus_M_contig408_12614_1) or (F_serratus_M_contig3003_9755_1) or (F_serratus_M_contig1410_2967_1) or (F_serratus_M_contig408_12614_1 and F_serratus_M_contig3003_9755_1) or (F_serratus_M_contig187_5331_1) or (F_serratus_M_contig4078_12609_1 and F_serratus_M_contig805_19455_1) or (F_serratus_M_contig280_8994_1) or (F_serratus_M_contig431_13232_1) or (F_serratus_M_contig248_7892_1) or (F_serratus_M_contig431_13232_1 and F_serratus_M_contig4514_13733_1)

8. beta-D-Glucose 6-phosphate ketol-isomerase
   α-D-glucose 6-phosphate <=> β-D-fructofuranose 6-phosphate  (cytosol)
   Genes: (F_serratus_M_contig439_13421_1) or (F_serratus_M_contig604_16721_1) or (F_serratus_M_contig71_18296_1) or (F_serratus_M_contig22_6839_1) or (F_serratus_M_contig604_16721_1 and F_serratus_M_contig439_13421_1)

9. (S)-malate:NAD+ oxidoreductase
   (S)-malate + NAD+ <=> oxaloacetate + NADH + H+  (cytosol)
   Genes: (F_serratus_M_contig45_13682_1) or (F_serratus_M_contig1349_2597_1) or (F_serratus_M_contig475_14266_1) or (F_serratus_M_contig7701_18962_1 and F_serratus_M_contig301_9770_1) or (F_serratus_M_contig397_12326_1) or (F_serratus_M_contig45_13682_1 and F_serratus_M_contig475_14266_1)

10. Pyruvate:carbon-dioxide ligase (ADP-forming)
   pyruvate + hydrogencarbonate + ATP => H+ + oxaloacetate + ADP + phosphate  (cytosol)
   Genes: (F_serratus_M_contig1622_4120_1) or (F_serratus_M_contig261_8399_1)

11. 2-Phospho-D-glycerate 2,3-phosphomutase
   2-phospho-D-glycerate <=> 3-phospho-D-glycerate  (cytosol)
   Genes: (F_serratus_M_contig2298_7178_1) or (F_serratus_M_contig661_17603_1) or (F_serratus_M_contig23_7223_1) or (F_serratus_M_contig418_12913_1) or (F_serratus_M_contig848_19867_1) or (F_serratus_M_contig5075_14965_1) or (F_serratus_M_contig12_1545_1 and F_serratus_M_contig847_19848_1) or (F_serratus_M_contig513_15061_1) or (F_serratus_M_contig12_1545_1)

12. glucose-6-phosphatase
   D-glucopyranose 6-phosphate + H2O => D-glucopyranose + phosphate  (cytosol)
   Genes: (F_serratus_M_contig1099_902_1) or (F_serratus_M_contig2452_7803_1 and F_serratus_M_contig4269_13096_1) or (F_serratus_M_contig3500_11243_1 and F_serratus_M_contig4275_13111_1 and F_serratus_M_contig3500_11242_1 and F_serratus_M_contig1239_1804_1)